Membrane Metabolism in Flavobacterium sinopsychrotolerans CGMCC 1 8704
Subsystem of EMBL GEMs Flavobacterium sinopsychrotolerans CGMCC 1 8704, a genome-scale metabolic model of Flavobacterium sinopsychrotolerans CGMCC 1 8704. It holds 10 reactions and 1 gene.
The model file names no subsystems; reactions are grouped by the subsystem or pathway that their identifiers have in BiGG, VMH, KEGG or MetaCyc, so a group may be only a fragment of its pathway.

1. FASm220
   3 H+ + (S)-Methylmalonyl-CoA + 2 NADPH + Arachidic acid => CO2 + CoA + H2O + 2 NADP+ + Methyl behenic acid  (cytosol)
   Genes: WP_091170216.1

2. FASm240
   3 H+ + (S)-Methylmalonyl-CoA + 2 NADPH + Methyl behenic acid => CO2 + CoA + H2O + 2 NADP+ + Dimethyl lignoceric acid  (cytosol)
   Genes: WP_091170216.1

3. FASm260
   3 H+ + (S)-Methylmalonyl-CoA + 2 NADPH + Dimethyl lignoceric acid => CO2 + CoA + H2O + 2 NADP+ + Tri-methyl hexacosanoate  (cytosol)
   Genes: WP_091170216.1

4. FASm280
   3 H+ + (S)-Methylmalonyl-CoA + 2 NADPH + Tri-methyl hexacosanoate => CO2 + CoA + H2O + 2 NADP+ + Tetra-methyl octacosanoate  (cytosol)
   Genes: WP_091170216.1

5. PDIMAS
   2 H+ + 2 Tetra-methyl octacosanoate + Phthiocerol A => 2 H2O + Phthiocerol dimycocerosate A (Mtb)  (cytosol)

6. GGLUCT2
   5 L Glutamyl L alanine => L-Alanine + 5-Oxoproline  (cytosol)

7. PREPTHS
   14 H+ + 2 Malonyl-CoA + 2 (S)-Methylmalonyl-CoA + 10 NADPH + Eicosanoyl-ACP (n-C20:0) => 2 CO2 + 4 CoA + 5 H2O + 10 NADP+ + Phthiocerol precursor bound ACP  (cytosol)

8. PREPHACPH
   H2O + Phthiocerol precursor bound ACP => Acyl carrier protein + H+ + Phthiocerol precursor  (cytosol)

9. PHTHDLS
   H+ + Phthiocerol precursor => CO2 + Phthiodolone  (cytosol)

10. PHTHS
   S-Adenosyl-L-methionine + NADPH + Phthiodolone => S-Adenosyl-L-homocysteine + NADP+ + Phthiocerol A  (cytosol)